Organism: Rattus norvegicus (translated from human by orthology)
Modification: phosphorylation
Evidence: text mining, prediction, high-throughput screens or automatic expansion of pathway diagrams; not curated as such by hand; the effect may be indirect

Proteins and sites reported downstream:
1. Abl2: Tyr437 [KEA; PMID 17570479]
2. Ablim1: Tyr94 [KEA; PMID 17570479]
3. Actn1: Tyr12 [KEA; PMID 17570479]
4. Akt1: Ser473 [REACH; PMID 29432553]
5. Anxa2: Tyr24 [Sparser; PMID 23519104]
6. App: Tyr757 [KEA; PMID 17570479]
7. Atp1a1: Tyr10 [KEA; PMID 17570479]
8. Bcar1: Tyr751 [Li2012]
9. Bcr: Tyr247 [KEA; PMID 17570479]
10. Blnk: Tyr72 [Li2012]; Tyr96 [Li2012]
11. Cd3d: Tyr160 [KEA; PMID 17570479]
12. Ceacam1: Tyr488 [REACH, Sparser; PMID 16919437]
13. Crk: Tyr221 [Li2012]
14. D3ZGM3: Tyr393 [KEA; PMID 17570479]
15. Ddx3y: Tyr64 [KEA; PMID 17570479]
16. Dyrk1a: Tyr145 [KEA; PMID 17570479]
17. Fer: Tyr715 [KEA; PMID 17570479]
18. Fgfr1: Tyr561 [KEA; PMID 17570479]
19. Fgr: Tyr400 [KEA; PMID 17570479]
20. Flt1: Tyr1169 [KEA; PMID 17570479]
21. Hspa4: Tyr336 [KEA; PMID 17570479]
22. Htr6: Tyr125 [KEA; PMID 17570479]
23. Igf1r: Tyr981 [Li2012]; Tyr1162 [KEA, REACH; PMID 17570479, 30682326]; Tyr1166 [KEA; PMID 17570479]; Tyr1167 [KEA; PMID 17570479]
24. Irs1: Ser302 [REACH, RLIMS-P; PMID 17575262]; Ser632 [REACH; PMID 19823764]
25. Mapt: Ser513 [REACH; PMID 29382127]
26. Met: Tyr1235 [KEA; PMID 17570479]
27. Mpzl1: Tyr200 [KEA; PMID 17570479]
28. Ntrk1: Tyr673 [KEA; PMID 17570479]; Tyr677 [KEA; PMID 17570479]; Tyr679 [KEA; PMID 17570479]; Tyr683 [KEA; PMID 17570479]
29. Ntrk2: Tyr705 [KEA; PMID 17570479]
30. Ntrk3: Tyr710 [KEA; PMID 17570479]
31. Ogt: Tyr966 [REACH; PMID 30464755]
32. Pdgfrb: Tyr750 [KEA; PMID 17570479]; Tyr856 [KEA; PMID 17570479]; Tyr1020 [KEA; PMID 17570479]
33. Psmb4: Tyr101 [KEA; PMID 17570479]
34. Ptk2: Tyr397 [KEA; PMID 17570479]; Tyr928 [KEA, Li2012; PMID 17570479]
35. Ptk2b: Tyr402 [KEA, Li2012; PMID 17570479]
36. Ptpn1: Ser50 [RLIMS-P; PMID 11579209]
37. Ptpn11: Tyr542 [Li2012]; Tyr580 [Li2012]
38. Q5FVN9: Tyr487 [KEA; PMID 17570479]
39. Rmdn3: Tyr176 [REACH, Sparser; PMID 23533724]
40. Rras: Tyr66 [KEA; PMID 17570479]
41. Shc1: Tyr239 [Li2012]; Tyr349 [Li2012]
42. Syk: Tyr342 [KEA; PMID 17570479]; Tyr520 [KEA; PMID 17570479]
43. Tsc2: Tyr1573 [KEA; PMID 17570479]
44. Znf24: Tyr335 [KEA; PMID 17570479]

Upstream protein: Insr